Ethanolamine degradation in Geodermatophilus tzadiensis

Class: Amine and polyamine degradation. Proteins placed by automatic annotation (unreviewed entries).

Member: ethanolamine ammonia-lyase (EC 4.3.1.7). Genes: eutB (LY71_11131, A0A2T0TQ49), eutC (LY71_11132, A0A2T0TQF6)
  ethanolamine = acetaldehyde + NH4(+) [RHEA:15313]
